L-lysine biosynthesis via DAP pathway in Legionella worsleiensis

Class: Amino-acid biosynthesis. Proteins placed by automatic annotation (unreviewed entries).

Sub-pathway: (S)-tetrahydrodipicolinate from L-aspartate
Step 2 of 4: aspartate-semialdehyde dehydrogenase (EC 1.2.1.11). Genes: asd (Lwor_0963, A0A0W1AHN1)
  L-aspartate 4-semialdehyde + phosphate + NADP(+) = 4-phospho-L-aspartate + NADPH + H(+) [RHEA:24284]
Step 3 of 4: 4-hydroxy-tetrahydrodipicolinate synthase (EC 4.3.3.7). Genes: dapA (Lwor_0976, A0A0W1AH97)
  L-aspartate 4-semialdehyde + pyruvate = (2S,4S)-4-hydroxy-2,3,4,5-tetrahydrodipicolinate + H2O + H(+) [RHEA:34171]
Step 4 of 4: 4-hydroxy-tetrahydrodipicolinate reductase (EC 1.17.1.8). Genes: dapB (Lwor_0569, A0A0W1AJL3)
  (S)-2,3,4,5-tetrahydrodipicolinate + NADP(+) + H2O = (2S,4S)-4-hydroxy-2,3,4,5-tetrahydrodipicolinate + NADPH + H(+) [RHEA:35331]
  (S)-2,3,4,5-tetrahydrodipicolinate + NAD(+) + H2O = (2S,4S)-4-hydroxy-2,3,4,5-tetrahydrodipicolinate + NADH + H(+) [RHEA:35323]

Sub-pathway: LL-2,6-diaminopimelate from (S)-tetrahydrodipicolinate (succinylase route)
Step 1 of 3: 2,3,4,5-tetrahydropyridine-2,6-dicarboxylate N-succinyltransferase (EC 2.3.1.117). Genes: dapD (Lwor_2574, A0A0W1A406)
  (S)-2,3,4,5-tetrahydrodipicolinate + succinyl-CoA + H2O = (S)-2-succinylamino-6-oxoheptanedioate + CoA [RHEA:17325]
Step 3 of 3: succinyl-diaminopimelate desuccinylase (EC 3.5.1.18). Genes: dapE (Lwor_2573, A0A0W1A3R9)
  N-succinyl-(2S,6S)-2,6-diaminopimelate + H2O = (2S,6S)-2,6-diaminopimelate + succinate [RHEA:22608]

Sub-pathway: DL-2,6-diaminopimelate from LL-2,6-diaminopimelate
Step 1 of 1: diaminopimelate epimerase (EC 5.1.1.7). Genes: dapF (Lwor_0398, A0A0W1AK43)
  (2S,6S)-2,6-diaminopimelate = meso-2,6-diaminopimelate [RHEA:15393]

Not placed at a step:
Other members. Genes: lysAC_1 (Lwor_0900, A0A0W1AIU1)
